Glyoxylate and dicarboxylate metabolism in Bacillus cereus Rock3 28
Subsystem of AGORA2 Bacillus cereus Rock3 28, a genome-scale metabolic model of Bacillus cereus Rock3 28, version 2.01. It holds 11 reactions and 19 genes.

1. (R)-3-Hydroxybutanoyl-CoA:NADP+ oxidoreductase (3HBCOAOX)
   (R)-3-hydroxybutanoyl-CoA(4-) + Nicotinamide adenine dinucleotide phosphate <=> Acetoacetyl-CoA + proton + Nicotinamide adenine dinucleotide phosphate - reduced  (cytosol)
   Genes: Bacillus_cereus_Rock3_28__.RAST.CDS.1235

2. Formate Dehydrogenase (FDH), EC 1.2.1.2
   Formate + Nicotinamide adenine dinucleotide => Carbon dioxide + Nicotinamide adenine dinucleotide - reduced  (cytosol)
   Genes: (Bacillus_cereus_Rock3_28__.RAST.CDS.549 or Bacillus_cereus_Rock3_28__.RAST.CDS.3376) or (Bacillus_cereus_Rock3_28__.RAST.CDS.548 or Bacillus_cereus_Rock3_28__.RAST.CDS.3379)

3. glu-L[c]:ferredoxin oxidoreductase (transaminating) (GLFRDO), EC 1.4.7.1
   Oxidized ferredoxin + 2 L-glutamate <=> 2-Oxoglutarate + Reduced ferredoxin + L-glutamine  (cytosol)
   Genes: Bacillus_cereus_Rock3_28__.RAST.CDS.3494

4. Glyoxylate synthase, reversible (GLXS), EC 2.3.3.9
   Coenzyme A + proton + L-malate <=> Acetyl-CoA + glyoxylate + Water  (cytosol)
   Genes: Bacillus_cereus_Rock3_28__.RAST.CDS.1030

5. Glyoxylate Oxidase (GLXO1)
   glyoxylate + Water + Nicotinamide adenine dinucleotide => 2 proton + Nicotinamide adenine dinucleotide - reduced + oxalate(2-)  (cytosol)
   Genes: Bacillus_cereus_Rock3_28__.RAST.CDS.885 or Bacillus_cereus_Rock3_28__.RAST.CDS.5881 or Bacillus_cereus_Rock3_28__.RAST.CDS.1069 or Bacillus_cereus_Rock3_28__.RAST.CDS.6624 or Bacillus_cereus_Rock3_28__.RAST.CDS.5755 or Bacillus_cereus_Rock3_28__.RAST.CDS.3395 or Bacillus_cereus_Rock3_28__.RAST.CDS.2984

6. Glycolate dehydrogenase (NAD) (GLYCLTDx), EC 1.1.1.26
   glyoxylate + proton + Nicotinamide adenine dinucleotide - reduced => glycolate + Nicotinamide adenine dinucleotide  (cytosol)
   Genes: (Bacillus_cereus_Rock3_28__.RAST.CDS.4816 or Bacillus_cereus_Rock3_28__.RAST.CDS.1320) and (Bacillus_cereus_Rock3_28__.RAST.CDS.1320 or Bacillus_cereus_Rock3_28__.RAST.CDS.4816)

7. Glycolate oxidase (GLYCTO1), EC 1.1.3.15
   glycolate + O2 => glyoxylate + Hydrogen peroxide  (cytosol)
   Genes: unknown gene and Bacillus_cereus_Rock3_28__.RAST.CDS.1255

8. Glycolate Dehydrogenase (NADP) (GLYCLTDy), EC 1.1.1.79
   glyoxylate + proton + Nicotinamide adenine dinucleotide phosphate - reduced => glycolate + Nicotinamide adenine dinucleotide phosphate  (cytosol)
   Genes: (Bacillus_cereus_Rock3_28__.RAST.CDS.4816 or Bacillus_cereus_Rock3_28__.RAST.CDS.1320) and (Bacillus_cereus_Rock3_28__.RAST.CDS.4816 or Bacillus_cereus_Rock3_28__.RAST.CDS.1320)

9. Phosphoglycolate Phosphatase (PGLYCP), EC 3.1.3.18
   2-phosphonatoglycolate(3-) + Water => glycolate + hydrogenphosphate  (cytosol)
   Genes: Bacillus_cereus_Rock3_28__.RAST.CDS.2042

10. tartronate semialdehyde reductase irreversible (TRSAR)
   2-Hydroxy-3-oxopropanoate + proton + Nicotinamide adenine dinucleotide - reduced => D-glycerate + Nicotinamide adenine dinucleotide  (cytosol)
   Genes: Bacillus_cereus_Rock3_28__.RAST.CDS.3988

11. tartronate semialdehyde reductase, NADP (TRSARry), EC 1.1.1.60
   2-Hydroxy-3-oxopropanoate + proton + Nicotinamide adenine dinucleotide phosphate - reduced <=> D-glycerate + Nicotinamide adenine dinucleotide phosphate  (cytosol)
   Genes: Bacillus_cereus_Rock3_28__.RAST.CDS.3988

Genes: Bacillus_cereus_Rock3_28__.RAST.CDS.1235, Bacillus_cereus_Rock3_28__.RAST.CDS.549, Bacillus_cereus_Rock3_28__.RAST.CDS.3376, Bacillus_cereus_Rock3_28__.RAST.CDS.548, Bacillus_cereus_Rock3_28__.RAST.CDS.3379, Bacillus_cereus_Rock3_28__.RAST.CDS.3494, Bacillus_cereus_Rock3_28__.RAST.CDS.885, Bacillus_cereus_Rock3_28__.RAST.CDS.5881, Bacillus_cereus_Rock3_28__.RAST.CDS.1069, Bacillus_cereus_Rock3_28__.RAST.CDS.6624, Bacillus_cereus_Rock3_28__.RAST.CDS.5755, Bacillus_cereus_Rock3_28__.RAST.CDS.3395, Bacillus_cereus_Rock3_28__.RAST.CDS.2984, Bacillus_cereus_Rock3_28__.RAST.CDS.1030, Bacillus_cereus_Rock3_28__.RAST.CDS.4816, Bacillus_cereus_Rock3_28__.RAST.CDS.1320, Bacillus_cereus_Rock3_28__.RAST.CDS.1255, Bacillus_cereus_Rock3_28__.RAST.CDS.2042, Bacillus_cereus_Rock3_28__.RAST.CDS.3988